# RNA biosynthesis > transcriptional regulation > Homeobox  transcription factor superfamily > transcription factor (NDX)

Organism: Vaccinium macrocarpon
Source: MapMan bin assignment (PLAZA 5.0)

Genes assigned to this bin (1):
- vmacro02517

Identifier: 15.5.3.11
Parent bin: RNA biosynthesis > transcriptional regulation > Homeobox  transcription factor superfamily
